A KEGG organism pathway
Organism: Panthera leo (lion) (Eukaryotes > Animals > Mammals > Carnivora) (part 2 of 2)
Projected from a reference pathway through KEGG orthologs, so not all of it need apply to this organism.

Genes
NDUFA8 (122205083): NADH dehydrogenase (ubiquinone) 1 alpha subcomplex subunit 8 [K03952]
NDUFA9 (122224130): NADH dehydrogenase (ubiquinone) 1 alpha subcomplex subunit 9 [K03953]
NDUFA10 (122226864): NADH dehydrogenase (ubiquinone) 1 alpha subcomplex subunit 10 [K03954]
NDUFAB1 (122210054): NADH dehydrogenase (ubiquinone) 1 alpha/beta subcomplex 1, acyl-carrier protein [K03955]
122225889: NADH dehydrogenase (ubiquinone) 1 alpha/beta subcomplex 1, acyl-carrier protein [K03955]
NDUFA11 (122213819): NADH dehydrogenase (ubiquinone) 1 alpha subcomplex subunit 11 [K03956]
NDUFB1 (122223067): NADH dehydrogenase (ubiquinone) 1 beta subcomplex subunit 1 [K03957]
NDUFB2 (122212667): NADH dehydrogenase (ubiquinone) 1 beta subcomplex subunit 2 [K03958]
NDUFB3 (122226479): NADH dehydrogenase (ubiquinone) 1 beta subcomplex subunit 3 [K03959]
122216995: NADH dehydrogenase (ubiquinone) 1 beta subcomplex subunit 4 [K03960]
NDUFB4 (122230253): NADH dehydrogenase (ubiquinone) 1 beta subcomplex subunit 4 [K03960]
NDUFB5 (122229611): NADH dehydrogenase (ubiquinone) 1 beta subcomplex subunit 5 [K03961]
NDUFB6 (122205242): NADH dehydrogenase (ubiquinone) 1 beta subcomplex subunit 6 [K03962]
NDUFB7 (122214066): NADH dehydrogenase (ubiquinone) 1 beta subcomplex subunit 7 [K03963]
NDUFB8 (122202599): NADH dehydrogenase (ubiquinone) 1 beta subcomplex subunit 8 [K03964]
NDUFB9 (122211034): NADH dehydrogenase (ubiquinone) 1 beta subcomplex subunit 9 [K03965]
NDUFB10 (122209581): NADH dehydrogenase (ubiquinone) 1 beta subcomplex subunit 10 [K03966]
NDUFC1 (122217851): NADH dehydrogenase (ubiquinone) 1 subunit C1 [K03967]
NDUFC2 (122200774): NADH dehydrogenase (ubiquinone) 1 subunit C2 [K03968]
122213171: NADH dehydrogenase (ubiquinone) 1 subunit C2 [K03968]
CHRM1 (122201001): muscarinic acetylcholine receptor M1 [K04129]
CHRM3 (122201676): muscarinic acetylcholine receptor M3 [K04131]
CHRM5 (122222234): muscarinic acetylcholine receptor M5 [K04133]
GPR37 (122210700): prosaposin receptor [K04243]
PPP3CC (122217532): serine/threonine-protein phosphatase 2B catalytic subunit [K04348; EC 3.1.3.16]
PPP3CA (122218010): serine/threonine-protein phosphatase 2B catalytic subunit [K04348; EC 3.1.3.16]
BDNF (122199813): brain-derived neurotrophic factor [K04355]
BRAF (122212673): B-Raf proto-oncogene serine/threonine-protein kinase [K04365; EC 2.7.11.1]
RAF1 (122203952): RAF proto-oncogene serine/threonine-protein kinase [K04366; EC 2.7.11.1]
MAP2K1 (122221892): mitogen-activated protein kinase kinase 1 [K04368; EC 2.7.12.2]
MAP2K2 (122213780): mitogen-activated protein kinase kinase 2 [K04369; EC 2.7.12.2]
MAPK1 (122203763): mitogen-activated protein kinase 1/3 [K04371; EC 2.7.11.24]
MAPK3 (122209715): mitogen-activated protein kinase 1/3 [K04371; EC 2.7.11.24]
ATF4 (122225150): cyclic AMP-dependent transcription factor ATF-4 [K04374]
MAPT (122206734): (RefSeq) LOW QUALITY PROTEIN: microtubule-associated protein tau [K04380]
IL1A (122216323): interleukin 1 alpha [K04383]
AXIN2 (122206748): axin 2 [K04385]
FASLG (122211888): tumor necrosis factor ligand superfamily member 6 [K04389]
FAS (122201774): tumor necrosis factor receptor superfamily member 6 [K04390]
RAC1 (122210076): Ras-related C3 botulinum toxin substrate 1 [K04392]
CASP7 (122202526): caspase 7 [K04397; EC 3.4.22.60]
CASP8 (122226484): caspase 8 [K04398; EC 3.4.22.61]
CASP9 (122227112): caspase 9 [K04399; EC 3.4.22.62]
MAP3K10 (122208521): mitogen-activated protein kinase kinase kinase 10 [K04418; EC 2.7.11.25]
MAP3K5 (122220413): mitogen-activated protein kinase kinase kinase 5 [K04426; EC 2.7.11.25]
MAP2K7 (122213878): mitogen-activated protein kinase kinase 7 [K04431; EC 2.7.12.2]
MAP2K3 (122206095): mitogen-activated protein kinase kinase 3 [K04432; EC 2.7.12.2]
MAP2K6 (122206178): mitogen-activated protein kinase kinase 6 [K04433; EC 2.7.12.2]
MAPK8 (122202777): mitogen-activated protein kinase 8/9/10 (c-Jun N-terminal kinase) [K04440; EC 2.7.11.24]
MAPK9 (122216097): mitogen-activated protein kinase 8/9/10 (c-Jun N-terminal kinase) [K04440; EC 2.7.11.24]
MAPK10 (122218073): mitogen-activated protein kinase 8/9/10 (c-Jun N-terminal kinase) [K04440; EC 2.7.11.24]
MAPK14 (122219824): p38 MAP kinase [K04441; EC 2.7.11.24]
MAPK13 (122219827): p38 MAP kinase [K04441; EC 2.7.11.24]
MAPK12 (122225290): p38 MAP kinase [K04441; EC 2.7.11.24]
MAPK11 (122225291): p38 MAP kinase [K04441; EC 2.7.11.24]
DDIT3 (122224739): DNA damage-inducible transcript 3 [K04452]
PSEN1 (122222907): presenilin 1 [K04505; EC 3.4.23.-]
CAMK2G (122202005): calcium/calmodulin-dependent protein kinase (CaM kinase) II [K04515; EC 2.7.11.17]
CAMK2B (122205065): calcium/calmodulin-dependent protein kinase (CaM kinase) II [K04515; EC 2.7.11.17]
CAMK2D (122217937): calcium/calmodulin-dependent protein kinase (CaM kinase) II [K04515; EC 2.7.11.17]
CAMK2A (122226322): calcium/calmodulin-dependent protein kinase (CaM kinase) II [K04515; EC 2.7.11.17]
IL1B (122216319): interleukin 1 beta [K04519]
APP (122198638): amyloid beta A4 protein [K04520]
PSEN2 (122211919): presenilin 2 [K04522; EC 3.4.23.-]
SNCA (122218045): alpha-synuclein [K04528]
HTT (122218668): huntingtin [K04533]
122214395: ubiquitin-conjugating enzyme E2 L3 [K04552; EC 2.3.2.23]
UBE2L6 (122200686): ubiquitin/ISG15-conjugating enzyme E2 L6 [K04553; EC 2.3.2.23]
UBE2J2 (122227035): ubiquitin-conjugating enzyme E2 J2 [K04554; EC 2.3.2.23]
UBE2G2 (122229514): ubiquitin-conjugating enzyme E2 G2 [K04555; EC 2.3.2.23]
PRKN (122220575): parkin [K04556; EC 2.3.2.31]
SEPTIN5 (122203733): (RefSeq) septin-5 isoform X1 [K04557]
122203746: septin-5 isoform X1 [K04557]
SNCAIP (122216892): synphilin-1 [K04558]
HIP1 (122210209): huntingtin interacting protein 1 [K04559]
STX1A (122210101): syntaxin 1A [K04560]
SOD1 (122198776): superoxide dismutase, Cu-Zn family [K04565; EC 1.15.1.1]
122230344: superoxide dismutase, Cu-Zn family [K04565; EC 1.15.1.1]
CCS (122199775): copper chaperone for superoxide dismutase [K04569]
BCL2L1 (122215688): Bcl-2-like 1 (apoptosis regulator Bcl-X) [K04570]
NEFL (122217509): (RefSeq) neurofilament light polypeptide [K04572]
NEFM (122216874): (RefSeq) neurofilament medium polypeptide isoform X1 [K04573]
NEFH (122204214): (RefSeq) neurofilament heavy polypeptide [K04574]
ALS2 (122226497): amyotrophic lateral sclerosis 2 protein [K04575]
GRM1 (122220468): metabotropic glutamate receptor 1 [K04603]
GRM5 (122201005): metabotropic glutamate receptor 5 [K04604]
GNAQ (122204407): guanine nucleotide-binding protein G(q) subunit alpha [K04634]
IFT57 (122229538): intraflagellar transport protein 57 [K04638]
HAP1 (122205876): huntingtin-associated protein 1 [K04647]
DCTN1 (122216219): (RefSeq) dynactin subunit 1 isoform X1 [K04648]
BID (122224056): BH3 interacting domain death agonist [K04726]
RELA (122199286): transcription factor p65 [K04735]
122200885: caspase 12 [K04741; EC 3.4.22.-]
CHRNA7 (122221143): nicotinic acetylcholine receptor alpha-7 [K04809]
CACNA1B (122204628): voltage-dependent calcium channel N type alpha-1B [K04849]
CACNA1C (122224071): voltage-dependent calcium channel L type alpha-1C [K04850]
CACNA1D (122213106): voltage-dependent calcium channel L type alpha-1D [K04851]
CACNA1S (122212066): voltage-dependent calcium channel L type alpha-1S [K04857]
ITPR1 (122214597): inositol 1,4,5-triphosphate receptor type 1 [K04958]
ITPR2 (122224364): inositol 1,4,5-triphosphate receptor type 2 [K04959]
ITPR3 (122219786): inositol 1,4,5-triphosphate receptor type 3 [K04960]
RYR1 (122208926): ryanodine receptor 1 [K04961]
RYR2 (122201785): ryanodine receptor 2 [K04962]
RYR3 (122222232): ryanodine receptor 3 [K04963]
TRPC3 (122217014): transient receptor potential cation channel subfamily C member 3 [K04966]
SLC6A3 (122198705): solute carrier family 6 (neurotransmitter transporter, dopamine) member 3 [K05036]
TNFRSF1B (122226276): tumor necrosis factor receptor superfamily member 1B [K05141]
GRIA1 (122201657): glutamate receptor 1 [K05197]
GRIA2 (122216951): glutamate receptor 2 [K05198]
GRIA4 (122200292): glutamate receptor 4 [K05200]
GRIN1 (122205317): glutamate receptor ionotropic, NMDA 1 [K05208]
GRIN2A (122209435): glutamate receptor ionotropic, NMDA 2A [K05209]
GRIN2B (122224274): glutamate receptor ionotropic, NMDA 2B [K05210]
GRIN2C (122206258): glutamate receptor ionotropic, NMDA 2C [K05211]
GRIN2D (122208771): glutamate receptor ionotropic, NMDA 2D [K05212]
IL6 (122213501): interleukin 6 [K05405]
TBK1 (122224782): TANK-binding kinase 1 [K05410; EC 2.7.11.10]
CSF1 (122228318): macrophage colony-stimulating factor 1 [K05453]
UCHL1 (122218288): ubiquitin carboxyl-terminal hydrolase L1 [K05611; EC 3.4.19.12]
PRNP (122215777): prion protein [K05634]
PARK7 (122227383): protein DJ-1 [K05687; EC 3.5.1.124]
PINK1 (122226268): PTEN induced putative kinase 1 [K05688; EC 2.7.11.1]
ATP2A2 (122203752): P-type Ca2+ transporter type 2A [K05853; EC 7.2.2.10]
ATP2A3 (122206066): P-type Ca2+ transporter type 2A [K05853; EC 7.2.2.10]
ATP2A1 (122209407): P-type Ca2+ transporter type 2A [K05853; EC 7.2.2.10]
PLCB3 (122200177): phosphatidylinositol phospholipase C, beta [K05858; EC 3.1.4.11]
PLCB1 (122215803): phosphatidylinositol phospholipase C, beta [K05858; EC 3.1.4.11]
PLCB4 (122215806): phosphatidylinositol phospholipase C, beta [K05858; EC 3.1.4.11]
PLCB2 (122222194): phosphatidylinositol phospholipase C, beta [K05858; EC 3.1.4.11]
122200191: voltage-dependent anion channel protein 1 [K05862]
VDAC1 (122217699): voltage-dependent anion channel protein 1 [K05862]
122209631: solute carrier family 25 (mitochondrial adenine nucleotide translocator), member 4/5/6/31 [K05863]
SLC25A6 (122212663): solute carrier family 25 (mitochondrial adenine nucleotide translocator), member 4/5/6/31 [K05863]
SLC25A4 (122217389): solute carrier family 25 (mitochondrial adenine nucleotide translocator), member 4/5/6/31 [K05863]
SLC25A31 (122217875): solute carrier family 25 (mitochondrial adenine nucleotide translocator), member 4/5/6/31 [K05863]
PPID (122217752): peptidyl-prolyl isomerase D [K05864; EC 5.2.1.8]
MFN2 (122226739): mitofusin 2 [K06030; EC 3.6.5.-]
PPP3R2 (122204793): serine/threonine-protein phosphatase 2B regulatory subunit [K06268]
PPP3R1 (122216141): serine/threonine-protein phosphatase 2B regulatory subunit [K06268]
ADRM1 (122215329): 26S proteasome regulatory subunit N13 [K06691]
PSMD9 (122203858): 26S proteasome regulatory subunit N4 [K06693]
MTOR (122228743): serine/threonine-protein kinase mTOR [K07203; EC 2.7.11.1]
122203239: tubulin alpha-3 chain [K07374]
122203374: tubulin alpha-3 chain [K07374]
122212069: tubulin alpha-8 chain [K07374]
122222973: tubulin alpha-1A chain-like [K07374]
TUBAL3 (122223820): (RefSeq) tubulin alpha chain-like 3 isoform X1 [K07374]
TUBA8 (122224053): (RefSeq) tubulin alpha-8 chain [K07374]
TUBA1B (122224506): (RefSeq) tubulin alpha-1B chain [K07374]
TUBA1A (122224507): (RefSeq) tubulin alpha-1A chain [K07374]
122224508: LOW QUALITY PROTEIN: tubulin alpha-1C chain-like [K07374]
122226664: tubulin alpha-4A chain isoform X1 [K07374]
TUBB6 (122203318): (RefSeq) tubulin beta-6 chain isoform X1 [K07375]
TUBB4B (122204656): (RefSeq) tubulin beta-4B chain [K07375]
122207771: uncharacterized protein LOC122207771 [K07375]
TUBB4A (122213844): (RefSeq) tubulin beta-4A chain [K07375]
TUBB1 (122215352): (RefSeq) tubulin beta-1 chain [K07375]
TUBB2B (122219616): (RefSeq) tubulin beta-2B chain [K07375]
122219617: tubulin beta-2A chain [K07375]
TUBB (122219655): (RefSeq) tubulin beta chain [K07375]
PRPH (122224510): (RefSeq) peripherin isoform X1 [K07607]
KRAS (122224356): GTPase KRas [K07827]
NRAS (122228482): GTPase NRas [K07828]
RAB1A (122216123): Ras-related protein Rab-1A [K07874]
RAB5A (122198735): Ras-related protein Rab-5A [K07887]
RAB8A (122214108): Ras-related protein Rab-8A [K07901]
ULK2 (122207282): serine/threonine-protein kinase ULK2 [K08269; EC 2.7.11.1]
ATG13 (122200962): autophagy-related protein 13 [K08331]
PIK3R4 (122229406): phosphoinositide-3-kinase, regulatory subunit 4 [K08333; EC 2.7.11.1]
BECN1 (122206320): beclin [K08334]
BECN2 (122212454): beclin [K08334]
HTRA2 (122216238): HtrA serine peptidase 2 [K08669; EC 3.4.21.108]
HSD17B10 (122211054): 3-hydroxyacyl-CoA dehydrogenase / 3-hydroxy-2-methylbutyryl-CoA dehydrogenase [K08683; EC 1.1.1.35, 1.1.1.178]
122223645: cytochrome c-like [K08738]
122224333: cytochrome c-like [K08738]
UBC (122203289): ubiquitin B/C [K08770]
UBB (122206429): ubiquitin B/C [K08770]
LRRK2 (122224437): leucine-rich repeat kinase 2 [K08844; EC 2.7.11.1]
ERN1 (122207065): serine/threonine-protein kinase/endoribonuclease IRE1 [K08852; EC 2.7.11.1, 3.1.26.-]
EIF2AK3 (122216307): eukaryotic translation initiation factor 2-alpha kinase 3 [K08860; EC 2.7.11.1]
CSNK1A1 (122226405): casein kinase 1, alpha [K08957; EC 2.7.11.1]
122225126: casein kinase 1, epsilon [K08960; EC 2.7.11.1]
XBP1 (122203815): X box-binding protein 1 [K09027]
ATF6 (122211510): cyclic AMP-dependent transcription factor ATF-6 alpha [K09054]
HSPA5 (122204383): endoplasmic reticulum chaperone BiP [K09490; EC 5.6.1.10]
PPIF (122202358): peptidyl-prolyl isomerase F (cyclophilin D) [K09565; EC 5.2.1.8]
KIF5B (122224027): (RefSeq) kinesin-1 heavy chain [K10396; EC 5.6.1.3]
KIF5A (122224740): (RefSeq) kinesin heavy chain isoform X1 [K10396; EC 5.6.1.3]
KIF5C (122226106): (RefSeq) kinesin heavy chain isoform X1 [K10396; EC 5.6.1.3]
KLC2 (122200296): (RefSeq) kinesin light chain 2 isoform X1 [K10407]
KLC3 (122208349): (RefSeq) kinesin light chain 3 [K10407]
KLC4 (122219935): (RefSeq) kinesin light chain 4 [K10407]
KLC1 (122223177): (RefSeq) kinesin light chain 1 isoform X1 [K10407]
DNAH10 (122203041): (RefSeq) LOW QUALITY PROTEIN: dynein axonemal heavy chain 10 [K10408]
DNAH2 (122205942): (RefSeq) dynein axonemal heavy chain 2 isoform X1 [K10408]
DNAH17 (122206574): (RefSeq) LOW QUALITY PROTEIN: dynein axonemal heavy chain 17 [K10408]
DNAH9 (122207368): (RefSeq) dynein axonemal heavy chain 9 [K10408]
DNAH11 (122208608): (RefSeq) dynein axonemal heavy chain 11 isoform X1 [K10408]
DNAH3 (122209618): (RefSeq) dynein axonemal heavy chain 3 isoform X1 [K10408]
DNAH14 (122212232): (RefSeq) dynein axonemal heavy chain 14 isoform X1 [K10408]
DNAH1 (122214431): (RefSeq) dynein axonemal heavy chain 1 isoform X1 [K10408]
DNAH12 (122214487): (RefSeq) dynein axonemal heavy chain 12 isoform X1 [K10408]
DNAH6 (122216257): (RefSeq) dynein axonemal heavy chain 6 isoform X1 [K10408]
DNAH8 (122219865): (RefSeq) dynein axonemal heavy chain 8 isoform X1 [K10408]
DNAH7 (122226421): (RefSeq) dynein axonemal heavy chain 7 isoform X1 [K10408]
DNAH5 (122228143): (RefSeq) dynein axonemal heavy chain 5 [K10408]
DNAI1 (122205346): (RefSeq) dynein axonemal intermediate chain 1 [K10409]
DNALI1 (122227267): (RefSeq) axonemal dynein light intermediate polypeptide 1 [K10410]
DNAL1 (122222920): (RefSeq) dynein axonemal light chain 1 [K10411]
DNAL4 (122225136): (RefSeq) dynein axonemal light chain 4 isoform X1 [K10412]
DCTN2 (122224738): (RefSeq) dynactin subunit 2 isoform X1 [K10424]
DCTN3 (122205174): (RefSeq) dynactin subunit 3 isoform X1 [K10425]
DCTN4 (122226231): (RefSeq) dynactin subunit 4 [K10426]
DCTN5 (122209339): (RefSeq) dynactin subunit 5 isoform X1 [K10427]
DCTN6 (122217462): (RefSeq) dynactin subunit 6 isoform X1 [K10428]
MAP1LC3B (122207664): (RefSeq) microtubule-associated proteins 1A/1B light chain 3B [K10435]
122211796: microtubule-associated proteins 1A/1B light chain 3C-like [K10435]
MAP1LC3C (122211817): (RefSeq) microtubule-associated proteins 1A/1B light chain 3C [K10435]
MAP1LC3A (122215638): (RefSeq) microtubule-associated proteins 1A/1B light chain 3A [K10435]
122221701: microtubule-associated proteins 1A/1B light chain 3B-like [K10435]
UBE2G1 (122207163): ubiquitin-conjugating enzyme E2 G1 [K10575; EC 2.3.2.23]
UBE2J1 (122220170): ubiquitin-conjugating enzyme E2 J1 [K10578; EC 2.3.2.23]
UBA7 (122214355): ubiquitin-activating enzyme E1-like [K10698; EC 6.2.1.45]
VAPB (122215363): vesicle-associated membrane protein-associated protein B [K10707]
122220706: 26 proteasome complex subunit DSS1 [K10881]
DNAI2 (122206698): (RefSeq) dynein axonemal intermediate chain 2 isoform X1 [K11143]
122202618: NADH dehydrogenase (ubiquinone) 1 alpha subcomplex subunit 12 [K11352]
NDUFA12 (122224940): NADH dehydrogenase (ubiquinone) 1 alpha subcomplex subunit 12 [K11352]
NDUFA13 (122214231): NADH dehydrogenase (ubiquinone) 1 alpha subcomplex subunit 13 [K11353]
TOMM40 (122208512): mitochondrial import receptor subunit TOM40 [K11518]
TOMM40L (122212026): mitochondrial import receptor subunit TOM40 [K11518]
DERL1 (122210551): Derlin-1 [K11519]
CDK5R1 (122206658): cyclin-dependent kinase 5 activator 1 [K11716]
DLG4 (122206051): discs large protein 4 [K11828]
ATXN3 (122223065): ataxin-3 [K11863; EC 3.4.22.-]
PTGS2 (122211393): prostaglandin-endoperoxide synthase 2 [K11987; EC 1.14.99.1]
CHMP2B (122229905): charged multivesicular body protein 2B [K12192]
TANK (122226172): TRAF family member-associated NF-kappa-B activator [K12650]
FUS (122209731): RNA-binding protein FUS isoform X1 [K13098]
NOS1 (122203491): nitric-oxide synthase, brain [K13240; EC 1.14.13.39]
NOS2 (122205981): nitric-oxide synthase, inducible [K13241; EC 1.14.13.39]
VCP (122205633): transitional endoplasmic reticulum ATPase [K13525]
BAK1 (122219783): Bcl-2 homologous antagonist/killer [K14021]
SQSTM1 (122216153): sequestosome 1 [K14381]
VDAC2 (122202569): voltage-dependent anion channel protein 2 [K15040]
VDAC3 (122217578): voltage-dependent anion channel protein 3 [K15041]
PDYN (122214945): proenkephalin B (prodynorphin) [K15840]
ACTR1A (122202033): (RefSeq) alpha-centractin [K16575]
ACTR1B (122215970): (RefSeq) beta-centractin isoform X1 [K16575]
ACTR10 (122222764): (RefSeq) actin-related protein 10 isoform X1 [K16576]
RB1CC1 (122210814): RB1-inducible coiled-coil protein 1 [K17589]
ZFYVE1 (122222904): zinc finger FYVE domain-containing protein 1 [K17603]
ATG14 (122222736): beclin 1-associated autophagy-related key regulator [K17889]
ATG2A (122199634): autophagy-related protein 2 [K17906]
ATG2B (122223105): autophagy-related protein 2 [K17906]
WIPI1 (122206896): autophagy-related protein 18 [K17908]
WIPI2 (122209404): autophagy-related protein 18 [K17908]
SPG11 (122222095): spatacsin [K19026]
PRKCB (122209806): classical protein kinase C beta type [K19662; EC 2.7.11.13]
PRKCG (122208515): classical protein kinase C gamma type [K19663; EC 2.7.11.13]
AGER (122219734): receptor for advanced glycosylation end products [K19722]
ATG101 (122224574): autophagy-related protein 101 [K19730]
OPTN (122223869): optineurin [K19946]
SIGMAR1 (122205309): sigma non-opioid intracellular receptor [K20719]
MCU (122202115): calcium uniporter protein, mitochondrial [K20858]
NRBF2 (122201868): nuclear receptor-binding factor 2 [K21246]
MFN1 (122198682): mitofusin 1 [K21356; EC 3.6.5.-]
ULK1 (122203899): serine/threonine-protein kinase ULK1 [K21357; EC 2.7.11.1]
NOX4 (122200199): NADPH oxidase 4 [K21423; EC 1.6.3.-]
FIG4 (122220267): phosphatidylinositol 3,5-bisphosphate 5-phosphatase [K22913; EC 3.1.3.-]
TARDBP (122226945): TAR DNA-binding protein 43 [K23600]
C9orf72 (122204629): guanine nucleotide exchange protein C9orf72 [K23609]
WDR41 (122221920): WD repeat-containing protein 41 [K23610]
SMCR8 (122205841): guanine nucleotide exchange protein SMCR8 [K23611]
ATXN1L (122208679): ataxin-1 [K23616]
ATXN1 (122219539): ataxin-1 [K23616]
ATXN2 (122204259): ataxin-2 [K23625]
ATXN2L (122209457): ataxin-2 [K23625]
SPTBN2 (122199643): (RefSeq) spectrin beta chain, non-erythrocytic 2 isoform X1 [K23932]

The pathway described above: Pathways of neurodegeneration - multiple diseases - Panthera leo (lion)
KEGG pathway plez05022
